L-proline degradation into L-glutamate in Amycolatopsis echigonensis

Class: Amino-acid degradation. Proteins placed by automatic annotation (unreviewed entries).

Sub-pathway: L-glutamate from L-proline
Step 1 of 2: proline dehydrogenase (EC 1.5.5.2). Genes: ATK30_1164 (A0A2N3W966)
  L-proline + a quinone = (S)-1-pyrroline-5-carboxylate + a quinol + H(+) [RHEA:23784]
Step 2 of 2: L-glutamate gamma-semialdehyde dehydrogenase (EC 1.2.1.88). Genes: ATK30_1165 (A0A2N3W9E1)
  L-glutamate 5-semialdehyde + NAD(+) + H2O = L-glutamate + NADH + 2 H(+) [RHEA:30235]
